Organism: Malassezia vespertilionis. Proteins placed by automatic annotation (unreviewed entries).

Member: diacylglycerol O-acyltransferase (EC 2.3.1.20). Genes: DGA1 (MVES_001586, A0A2N1JDD5)
  an acyl-CoA + a 1,2-diacyl-sn-glycerol = a triacyl-sn-glycerol + CoA [RHEA:10868]
Member: diacylglycerol O-acyltransferase (EC 2.3.1.20); long-chain-alcohol O-fatty-acyltransferase (EC 2.3.1.75). Genes: MVES_000343 (A0A2N1JHA6)
  an acyl-CoA + a 1,2-diacyl-sn-glycerol = a triacyl-sn-glycerol + CoA [RHEA:10868]
  a long chain fatty alcohol + a fatty acyl-CoA = a long-chain alcohol wax ester + CoA [RHEA:38443]

Pathway: triacylglycerol biosynthesis (glycerolipid metabolism) in Malassezia vespertilionis.
